# Protein modification > lipidation > glycophosphatidylinositol (GPI) anchor addition > GPI pre-assembly > phosphodiesterase (PIG-O)

Organism: Physcomitrium patens
Source: MapMan bin assignment (PLAZA 5.0)

Genes assigned to this bin (1):
- LOC112272660 (uncharacterized LOC112272660)

Identifier: 18.3.4.1.8
Parent bin: Protein modification > lipidation > glycophosphatidylinositol (GPI) anchor addition > GPI pre-assembly
